Organism: Vibrio rumoiensis 1S-45. Proteins placed by automatic annotation (unreviewed entries).

Sub-pathway: dTMP from thymine
Step 1 of 2: thymidine phosphorylase (EC 2.4.2.4); pyrimidine-nucleoside phosphorylase (EC 2.4.2.2). Genes: deoA (A1QC_08020, A0A1E5E2S5)
  thymidine + phosphate = 2-deoxy-alpha-D-ribose 1-phosphate + thymine [RHEA:16037]

Pathway: dTMP biosynthesis via salvage pathway (pyrimidine metabolism) in Vibrio rumoiensis 1S-45.
